Pathway: Neuroactive ligand-receptor interaction - Mirounga leonina (Southern elephant seal)
KEGG pathway mlx04080
Organism: Mirounga leonina (Southern elephant seal) (Eukaryotes > Animals > Mammals > Carnivora)
Derived from the reference map by orthology, which does not show that the pathway is active here.
Class: Environmental Information Processing > Signaling molecules and interaction

Interactions and regulation (reference wiring, genes placed by orthology)
  Key: -> activation, -| inhibition, => induced expression, =| repressed expression, --- binding, -+- dissociation, ..> indirect effect, -/- lost interaction, ... state change.
  Acetylcholine -> CHRM1 group (CHRM1, CHRM2, CHRM3, CHRM4, CHRM5)
  L-Adrenaline/L-Noradrenaline -> ADRA1A group (ADRA1A, ADRA1B, ADRA1D, ADRA2A, ADRA2B, ADRB1, ADRB2, ADRB3, 118006623 [ADRB2])
  Dopamine -> DRD1 group (DRD1, DRD2, DRD3, DRD4, DRD5)
  GHRL -> GHSR
  KISS1 -> KISS1R
  POMC -> MC2R/MC3R/MC4R
  F2 group (F2, CTSG, GZMA, 118021181 [PRSS1_2_3], 118026183 [PRSS1_2_3], 118001788 [PLG], 118001906 [PLG]) -> F2R group (F2R, F2RL1, F2RL2, F2RL3)
  UTS2/UTS2B -> UTS2R
  AVP -> AVPR1A/AVPR1B/AVPR2
  Anandamide/2-Arachidonoylglycerol -> CNR1/CNR2
  2-Acetyl-1-alkyl-sn-glycero-3-phosphocholine -> PTAFR
  ADM group (ADM, ADM2, IAPP, 118003869 [CALC], 118004318 [CALC], 118016201 [CALC]) -> CALCR/CALCRL
  CRH group (CRH, UCN, UCN2, UCN3) -> CRHR2/118027169 [CRHR1]
  Calcitonin -> CALCR/CALCRL
  SLURP2 group (SLURP2, LYPD6, LYPD6B, 118015266 [LYNX1]) -> CHRNA1 group (CHRNA1, CHRNA2, CHRNA3, CHRNA4, CHRNA5, CHRNA6, CHRNA9, CHRNA10, CHRNB1, CHRNB2, CHRNB3, CHRNB4, CHRND, CHRNE, CHRNG, 118022967 [CHRNA7])
  N-Acetylaspartylglutamate -> GRIN1 group (GRIN1, GRIN2A, GRIN2B, GRIN2C, GRIN2D, GRIN3A, 118005208 [GRIN3B])
  4-Aminobutanoate -> GABRA4 group (GABRA4, GABRA2, GABRA3, GABRA6, GABRA1, GABRA5, GABRB1, GABRB2, GABRB3, GABRD, GABRE, GABRG1, GABRG2, GABRG3, GABRP, GABRR1, GABRR2, GABRR3, GABRQ)
  Acetylcholine -> CHRNA1 group
  Serotonin -> HTR1B group (HTR1B, HTR1E, HTR1A, HTR1F, HTR1D, HTR2A, HTR2C, HTR2B, HTR4, HTR5A, HTR6, HTR7, 118006646 [HTR4], 118011842 [HTR5])
  Histamine -> HRH1 group (HRH1, HRH2, HRH3, HRH4)
  MLN -> MLNR
  NMU/NMS -> NMUR1
  NPFF/NPVF -> NPFFR2
  PRLH -> PRLHR
  PMCH -> MCHR1/MCHR2
  GNRH1/118011103 [GNRH] -> GNRHR/118000271 [GNRHR]
  TRH -> TRHR/118023401 [TRHR]
  GIP -> GIPR
  GCG -> GCGR
  GCG -> GLP1R/GLP2R
  ATP/UTP/ADP -> P2RX2 group (P2RX2, P2RX3, P2RX4, P2RX5, P2RX7, P2RX6)
  L-Glutamate -> GRIA1 group (GRIA1, GRIA2, GRIA3, GRIA4, GRIK1, GRIK2, GRIK3, GRIK4, GRIK5, GRID1, GRID2, GRIN1, GRIN2A, GRIN2B, GRIN2C, GRIN2D, GRIN3A, 118005208 [GRIN3B])
  L-Aspartate -> GRIA1 group
  L-Cysteate -> GRIA1 group
  L-Homocysteic acid -> GRIA1 group
  APELA -> APLNR
  AGT -> AGTR1/AGTR2
  APLN -> APLNR
  NPY/PYY/PPY -> NPY1R group (NPY1R, NPY2R, NPY5R, GPR83, 118020601 [NPY4R])
  NPB -> NPBWR1/NPBWR2
  CGA/118015554 [FSHB] -> FSHR
  CGA/117997963 [LHB] -> LHCGR
  TSHB/CGA -> TSHR
  GPHA2/GPHB5 -> TSHR
  Melatonin -> MTNR1A/MTNR1B/GPR50
  1-Acyl-sn-glycerol 3-phosphate -> LPAR4 group (LPAR4, LPAR1, LPAR2, LPAR3)
  GHRH -> GHRHR
  PTH/PTH2 -> PTH1R/PTH2R
  ADCYAP1 -> ADCYAP1R1
  Glycine -> GLRA1 group (GLRA1, GLRA2, GLRA3, GLRB)
  beta-Alanine -> GLRA1 group
  Taurine -> GLRA1 group
  N-Arachidonyldopamine -> TRPV1
  NMB/GRP -> NMBR/GRPR/BRS3
  KNG1 -> BDKRB1/BDKRB2
  C3 -> C3AR1
  Bombesin -> NMBR/GRPR/BRS3
  NTS -> NTSR1/NTSR2
  POMC/PENK/PDYN -> OPRD1 group (OPRD1, OPRK1, OPRM1, OPRL1)
  Morphine -> OPRD1 group
  Endomorphin-1/Endomorphin-2 -> OPRD1 group
  Prostaglandin D2 -> PTGDR
  Prostaglandin E2 -> PTGER1 group (PTGER1, PTGER2, PTGER3, 118006386 [PTGER4], 118006517 [PTGER4])
  Sphingosine 1-phosphate/Sphinganine 1-phosphate -> S1PR1 group (S1PR1, S1PR3, S1PR2, S1PR4, S1PR5)
  Leukotriene B4 -> LTB4R/LTB4R2
  SCT -> SCTR
  VIP -> VIPR1/VIPR2
  N-Oleoyldopamine -> TRPV1
  Anandamide -> TRPV1
  Porphyrin -> TSPO/TSPO2
  Palmitoylethanolamide -> TRPV1
  C5 -> C5AR1
  CCK -> CCKAR/CCKBR
  Lipoxin A4 -> 117998311 [FPRL]
  OXT -> OXTR
  SST/118019647 [CORT] -> SSTR1 group (SSTR1, SSTR2, SSTR3, SSTR4, SSTR5)
  HCRT -> HCRTR1/HCRTR2
  Prostaglandin F2alpha -> PTGFR
  Prostaglandin I2 -> PTGIR
  Thromboxane A2 -> TBXA2R
  AGT -> 118001809 [MAS1]/118001913 [MAS1]
  RLN1 group (RLN1, RLN3, INSL3, INSL5) -> RXFP1/RXFP2
  L-Glutamate/L-Aspartate/L-Cysteate -> GRM1 group (GRM1, GRM2, GRM3, GRM4, GRM5, GRM6, GRM7, GRM8)
  118024458 [GH] -> 118006412 [GHR]/118006541 [GHR]
  Cortisol -> NR3C1
  Triiodothyronine/Thyroxine -> THRA/THRB
  EDN1/EDN2/EDN3 -> EDNRA/EDNRB
  GAL -> GALR1/GALR2
  SPX -> GALR1/GALR2
  TAC1 -> TACR1
  TAC1 -> 118018168 [TACR2]/118018945 [TACR2]
  TAC3 -> TACR3
  Adenosine -> ADORA1/ADORA2A/ADORA2B
  ATP/UTP/ADP -> P2RY2 group (P2RY2, P2RY1, P2RY4, P2RY6, LPAR6, P2RY10, LPAR4, P2RY14, P2RY8, 118025946 [P2RY10], 118012619 [CXCR8], 118005064 [P2RY11])
  Leukotriene C4/Leukotriene D4/Leukotriene E4 -> CYSLTR1/CYSLTR2
  4-Aminobutanoate -> GABBR1/GABBR2/GPR156
  LEP -> LEPR
  PRL -> 118006337 [PRLR]/118006470 [PRLR]
  Progesterone -> PGRMC1/PGRMC2
  Progesterone -> PAQR9
  Progesterone -> PGRMC1/PGRMC2

Genes
  118021181: anionic trypsin [K01312; EC 3.4.21.4]
  118026183: cationic trypsin [K01312; EC 3.4.21.4]
  F2 (118015568): prothrombin [K01313; EC 3.4.21.5]
  118001788: plasminogen-like isoform X1 [K01315; EC 3.4.21.7]
  118001906: plasminogen-like isoform X1 [K01315; EC 3.4.21.7]
  CTSG (118003492): cathepsin G [K01319; EC 3.4.21.20]
  GZMA (118016468): granzyme A [K01352; EC 3.4.21.78]
  KNG1 (118000407): kininogen-1 isoform X1 [K03898]
  F2R (118016916): proteinase-activated receptor 1 isoform X1 [K03914]
  BDKRB1 (118002481): LOW QUALITY PROTEIN: B1 bradykinin receptor [K03915]
  BDKRB2 (118002013): B2 bradykinin receptor isoform X1 [K03916]
  C3 (118004908): complement C3 [K03990]
  C5 (118017747): complement C5 [K03994]
  C3AR1 (118025701): C3a anaphylatoxin chemotactic receptor [K04009]
  C5AR1 (117998197): C5a anaphylatoxin chemotactic receptor 1 [K04010]
  CHRM1 (118015629): muscarinic acetylcholine receptor M1 [K04129]
  CHRM2 (118021391): muscarinic acetylcholine receptor M2 [K04130]
  CHRM3 (118012948): muscarinic acetylcholine receptor M3 [K04131]
  CHRM4 (118015567): muscarinic acetylcholine receptor M4 [K04132]
  CHRM5 (118003738): muscarinic acetylcholine receptor M5 [K04133]
  ADRA1A (118022108): alpha-1A adrenergic receptor isoform X1 [K04135]
  ADRA1B (118016156): alpha-1B adrenergic receptor [K04136]
  ADRA1D (118011279): alpha-1D adrenergic receptor [K04137]
  ADRA2A (118026208): adrenergic receptor alpha-2A [K04138]
  ADRA2B (118007827): adrenergic receptor alpha-2B [K04139]
  ADRB1 (118026567): beta-1 adrenergic receptor [K04141]
  118006623: adrenergic receptor beta-2 [K04142]
  ADRB2 (118006789): beta-2 adrenergic receptor [K04142]
  ADRB3 (118009967): beta-3 adrenergic receptor isoform X1 [K04143]
  DRD1 (118015751): D(1A) dopamine receptor [K04144]
  DRD2 (118013064): D(2) dopamine receptor isoform X1 [K04145]
  DRD3 (118000626): D(3) dopamine receptor isoform X1 [K04146]
  DRD4 (118015661): LOW QUALITY PROTEIN: D(4) dopamine receptor [K04147]
  HRH1 (118006038): histamine H1 receptor isoform X1 [K04149]
  HRH2 (118015761): histamine H2 receptor [K04150]
  HRH3 (118024024): histamine receptor H3 [K04151]
  HRH4 (118004764): histamine receptor H4 [K04152]
  HTR1B (118000717): 5-hydroxytryptamine receptor 1B [K04153]
  HTR1E (118001269): 5-hydroxytryptamine receptor 1E [K04153]
  HTR1A (118016831): 5-hydroxytryptamine receptor 1A [K04153]
  HTR1F (118017343): 5-hydroxytryptamine receptor 1F [K04153]
  HTR1D (118020304): 5-hydroxytryptamine receptor 1D [K04153]
  HTR2A (118009426): 5-hydroxytryptamine receptor 2A [K04157]
  HTR2C (118011377): 5-hydroxytryptamine receptor 2C isoform X1 [K04157]
  HTR2B (118011956): 5-hydroxytryptamine receptor 2B isoform X1 [K04157]
  118006646: 5-hydroxytryptamine receptor 4 [K04160]
  HTR4 (118006771): 5-hydroxytryptamine receptor 4 [K04160]
  118011842: 5-hydroxytryptamine receptor 5 [K04161]
  HTR5A (118026787): 5-hydroxytryptamine receptor 5A [K04161]
  HTR6 (118020319): 5-hydroxytryptamine receptor 6 [K04162]
  HTR7 (118023561): 5-hydroxytryptamine receptor 7 isoform X1 [K04163]
  AGTR1 (118004937): type-1 angiotensin II receptor [K04166]
  AGTR2 (118011402): type-2 angiotensin II receptor [K04167]
  NMBR (118000933): neuromedin B receptor [K04168]
  GRPR (118007070): gastrin-releasing peptide receptor [K04169]
  BRS3 (118011671): bombesin receptor subtype-3 [K04170]
  117998311: formyl peptide receptor-like [K04173]
  APLNR (118015854): apelin receptor [K04174]
  CCKAR (118010274): cholecystokinin receptor type A [K04194]
  CCKBR (118003872): gastrin/cholecystokinin type B receptor [K04195]
  EDNRA (118022264): endothelin-1 receptor [K04197]
  EDNRB (118009316): endothelin receptor type B [K04198]
  MC2R (118016419): adrenocorticotropic hormone receptor [K04200]
  MC3R (118024100): melanocortin 3 receptor [K04201]
  MC4R (118004422): melanocortin 4 receptor [K04202]
  NPY1R (118022191): neuropeptide Y receptor type 1 isoform X1 [K04204]
  NPY2R (118022219): neuropeptide Y receptor type 2 [K04205]
  118020601: neuropeptide Y receptor type 4 [K04206]
  NPY5R (118022190): neuropeptide Y receptor type 5 [K04207]
  GPR83 (118013439): G protein-coupled receptor 83 [K04210]
  NTSR1 (118024039): neurotensin receptor type 1 [K04211]
  NTSR2 (118007392): neurotensin receptor 2 [K04212]
  OPRD1 (118019787): delta-type opioid receptor [K04213]
  OPRK1 (118014819): kappa-type opioid receptor [K04214]
  OPRM1 (118001106): LOW QUALITY PROTEIN: mu-type opioid receptor [K04215]
  OPRL1 (118024071): nociceptin receptor [K04216]
  SSTR1 (118002318): somatostatin receptor type 1 [K04217]
  SSTR2 (118024319): somatostatin receptor type 2 [K04218]
  SSTR3 (117998509): somatostatin receptor 3 [K04219]
  SSTR4 (118011070): somatostatin receptor 4 [K04220]
  SSTR5 (118021918): somatostatin receptor type 5 [K04221]
  TACR1 (118007934): substance-P receptor [K04222]
  118018168: tachykinin receptor 2 [K04223]
  118018945: tachykinin receptor 2 [K04223]
  TACR3 (118027011): neuromedin-K receptor [K04224]
  AVPR1A (118008633): vasopressin V1a receptor [K04226]
  AVPR1B (118013664): vasopressin V1b receptor [K04227]
  AVPR2 (118014814): arginine vasopressin receptor 2 [K04228]
  OXTR (118004880): oxytocin receptor [K04229]
  GALR1 (118004478): galanin receptor 1 [K04230]
  GALR2 (118024411): galanin receptor 2 [K04231]
  F2RL1 (118016489): proteinase-activated receptor 2 [K04234]
  F2RL2 (118016913): proteinase-activated receptor 3 [K04235]
  F2RL3 (118005387): proteinase-activated receptor 4 [K04236]
  HCRTR1 (118019768): hypocretin (orexin) receptor 1 [K04238]
  HCRTR2 (118000706): hypocretin (orexin) receptor 2 [K04239]
  UTS2R (118024423): urotensin 2 receptor [K04241]
  FSHR (118008145): follicle-stimulating hormone receptor [K04247]
  LHCGR (118007465): lutropin-choriogonadotropic hormone receptor [K04248]
  TSHR (118002568): thyrotropin receptor isoform X1 [K04249]
  PTGER1 (118005929): prostaglandin E2 receptor EP1 subtype [K04258]
  PTGER2 (118002170): prostaglandin E2 receptor EP2 subtype [K04259]
  PTGER3 (118019274): LOW QUALITY PROTEIN: prostaglandin E2 receptor EP3 subtype [K04260]
  118006386: prostaglandin E receptor 4 [K04261]
  118006517: prostaglandin E receptor 4 [K04261]
  PTGFR (118019241): prostaglandin F2-alpha receptor [K04262]
  PTGIR (117998177): prostacyclin receptor isoform X1 [K04263]
  TBXA2R (118005534): thromboxane A2 receptor [K04264]
  ADORA1 (118014180): adenosine receptor A1 isoform X1 [K04265]
  ADORA2A (117999859): adenosine receptor A2a [K04266]
  ADORA2B (118000116): adenosine receptor A2b [K04267]
  P2RY2 (118004321): P2Y purinoceptor 2 [K04269]
  P2RY1 (118005437): P2Y purinoceptor 1 [K04270]
  P2RY4 (118025924): P2Y purinoceptor 4 [K04271]
  P2RY6 (118004017): P2Y purinoceptor 6 [K04272]
  LPAR6 (118009435): lysophosphatidic acid receptor 6 [K04273]
  118025946: P2Y purinoceptor 10 [K04274]
  P2RY10 (118026056): P2Y purinoceptor 10 [K04274]
  LPAR4 (118026055): lysophosphatidic acid receptor 4 [K04275]
  118012619: C-X-C chemokine receptor type 8 [K04276]
  CNR1 (118001282): cannabinoid receptor 1 [K04277]
  CNR2 (118019881): cannabinoid receptor 2 [K04278]
  PTAFR (118019805): platelet-activating factor receptor isoform X1 [K04279]
  118000271: gonadotropin-releasing hormone receptor [K04280]
  GNRHR (118010484): gonadotropin-releasing hormone receptor [K04280]
  TRHR (118015126): thyrotropin-releasing hormone receptor [K04282]
  118023401: thyrotropin-releasing hormone receptor [K04282]
  GHSR (118000292): growth hormone secretagogue receptor type 1 [K04284]
  MTNR1A (118009809): melatonin receptor type 1A [K04285]
  MTNR1B (118013131): melatonin receptor type 1B [K04286]
  GPR50 (118014160): G protein-coupled receptor 50 [K04287]
  S1PR1 (118019075): sphingosine 1-phosphate receptor 1 [K04288]
  LPAR1 (118017823): lysophosphatidic acid receptor 1 isoform X1 [K04289]
  S1PR3 (118026379): sphingosine 1-phosphate receptor 3 [K04290]
  LPAR2 (118005502): lysophosphatidic acid receptor 2 [K04291]
  S1PR2 (118005196): sphingosine 1-phosphate receptor 2 [K04292]
  S1PR4 (118005530): sphingosine 1-phosphate receptor 4 [K04293]
  LPAR3 (118019215): lysophosphatidic acid receptor 3 [K04294]
  S1PR5 (118004878): sphingosine 1-phosphate receptor 5 [K04295]
  LTB4R (118003287): leukotriene B4 receptor 1 [K04296]
  LTB4R2 (118003420): leukotriene B4 receptor 2 [K04297]
  P2RY14 (118005238): P2Y purinoceptor 14 [K04299]
  118001809: proto-oncogene Mas [K04303]
  118001913: proto-oncogene Mas [K04303]
  RXFP1 (118022202): relaxin family peptide receptor 1 [K04306]
  RXFP2 (118009092): relaxin family peptide receptor 2 [K04307]
  PRLHR (118020969): prolactin releasing hormone receptor [K04314]
  MCHR1 (117998501): melanin-concentrating hormone receptor 1 [K04320]
  CYSLTR1 (118025945): cysteinyl leukotriene receptor 1 [K04322]
  CYSLTR2 (118009441): cysteinyl leukotriene receptor 2 [K04323]
  PTGDR (118002169): prostaglandin D2 receptor [K04332]
  CALCR (118021278): calcitonin receptor [K04576]
  CALCRL (118012234): calcitonin gene-related peptide type 1 receptor [K04577]
  118027169: corticotropin releasing hormone receptor 1 [K04578]
  CRHR2 (118020932): corticotropin-releasing factor receptor 2 isoform X1 [K04579]
  GIPR (117998158): gastric inhibitory polypeptide receptor [K04580]
  GLP1R (118001213): glucagon-like peptide 1 receptor [K04581]
  GLP2R (117999903): glucagon-like peptide 2 receptor [K04582]
  GCGR (118024399): glucagon receptor [K04583]
  GHRHR (118021363): growth hormone releasing hormone receptor [K04584]
  PTH1R (118005175): parathyroid hormone receptor 1 [K04585]
  PTH2R (118012092): parathyroid hormone receptor 2 [K04586]
  ADCYAP1R1 (118020938): pituitary adenylate cyclase-activating polypeptide type I receptor isoform X1 [K04587]
  SCTR (118011691): secretin receptor [K04588]
  VIPR1 (117999719): vasoactive intestinal peptide receptor 1 [K04589]
  VIPR2 (118026748): vasoactive intestinal polypeptide receptor 2 isoform X1 [K04590]
  GRM1 (118001000): metabotropic glutamate receptor 1 isoform X1 [K04603]
  GRM5 (118013460): metabotropic glutamate receptor 5 [K04604]
  GRM2 (118006006): metabotropic glutamate receptor 2 isoform X1 [K04605]
  GRM3 (118021321): metabotropic glutamate receptor 3 [K04606]
  GRM4 (118000715): metabotropic glutamate receptor 4 isoform X1 [K04607]
  GRM6 (118026476): metabotropic glutamate receptor 6 [K04608]
  GRM7 (118005836): metabotropic glutamate receptor 7 isoform X1 [K04609]
  GRM8 (118021043): metabotropic glutamate receptor 8 isoform X1 [K04610]
  GABBR1 (117999714): gamma-aminobutyric acid type B receptor subunit 1 isoform X1 [K04615]
  GABBR2 (118017906): gamma-aminobutyric acid type B receptor subunit 2 [K04615]
  GPR156 (118007059): gamma-aminobutyric acid type B receptor-like [K04617]
  CHRNA1 (118012310): nicotinic acetylcholine receptor alpha-1 [K04803]
  CHRNA2 (118022386): nicotinic acetylcholine receptor alpha-2 [K04804]
  CHRNA3 (118023213): neuronal acetylcholine receptor subunit alpha-3 [K04805]
  CHRNA4 (118024112): neuronal acetylcholine receptor subunit alpha-4 isoform X1 [K04806]
  CHRNA5 (118023214): nicotinic acetylcholine receptor alpha-5 [K04807]
  CHRNA6 (118009829): nicotinic acetylcholine receptor alpha-6 [K04808]
  118022967: nicotinic acetylcholine receptor alpha-7 [K04809]
  CHRNA9 (118010254): neuronal acetylcholine receptor subunit alpha-9 [K04810]
  CHRNA10 (118003923): nicotinic acetylcholine receptor alpha-10 [K04811]
  CHRNB1 (118000006): nicotinic acetylcholine receptor beta-1 [K04812]
  CHRNB2 (118013604): neuronal acetylcholine receptor subunit beta-2 [K04813]
  CHRNB3 (118009914): nicotinic acetylcholine receptor beta-3 [K04814]
  CHRNB4 (118023174): neuronal acetylcholine receptor subunit beta-4 [K04815]
  CHRND (118011936): nicotinic acetylcholine receptor delta [K04816]
  CHRNE (117999962): nicotinic acetylcholine receptor epsilon [K04817]
  CHRNG (118011933): nicotinic acetylcholine receptor gamma [K04818]
  NMUR1 (118011950): neuromedin U receptor 1 [K05052]
  MCHR2 (118001481): melanin-concentrating hormone receptor 2 [K05054]
  LEPR (118019308): leptin receptor isoform X1 [K05062]
  118006412: growth hormone receptor [K05080]
  118006541: growth hormone receptor [K05080]
  118006337: prolactin receptor [K05081]
  118006470: prolactin receptor [K05081]
  GABRA4 (118010247): gamma-aminobutyric acid receptor subunit alpha-4 isoform X1 [K05175]
  GABRA2 (118010249): gamma-aminobutyric acid receptor subunit alpha-2 [K05175]
  GABRA3 (118015097): gamma-aminobutyric acid receptor subunit alpha-3 [K05175]
  GABRA6 (118015663): gamma-aminobutyric acid receptor subunit alpha-6 [K05175]
  GABRA1 (118016319): gamma-aminobutyric acid receptor subunit alpha-1 [K05175]
  GABRA5 (118022953): gamma-aminobutyric acid receptor subunit alpha-5 isoform X1 [K05175]
  GABRB1 (118010560): gamma-aminobutyric acid receptor subunit beta [K05181]
  GABRB2 (118016302): gamma-aminobutyric acid receptor subunit beta [K05181]
  GABRB3 (118022954): gamma-aminobutyric acid receptor subunit beta [K05181]
  GABRD (118020361): gamma-aminobutyric acid receptor subunit delta [K05184]
  GABRE (118015101): gamma-aminobutyric acid receptor subunit epsilon [K05185]
  GABRG1 (118010250): gamma-aminobutyric acid receptor subunit gamma [K05186]
  GABRG2 (118016330): gamma-aminobutyric acid receptor subunit gamma [K05186]
  GABRG3 (118022950): gamma-aminobutyric acid receptor subunit gamma [K05186]
  GABRP (118015719): gamma-aminobutyric acid receptor subunit pi [K05189]
  GABRR1 (118001311): gamma-aminobutyric acid receptor subunit rho [K05190]
  GABRR2 (118001312): gamma-aminobutyric acid receptor subunit rho [K05190]
  GABRR3 (118017424): gamma-aminobutyric acid receptor subunit rho [K05190]
  GABRQ (118014234): gamma-aminobutyric acid receptor subunit theta [K05192]
  GLRA1 (118006816): glycine receptor subunit alpha-1 [K05193]
  GLRA2 (118006868): glycine receptor alpha-2 [K05194]
  GLRA3 (118022146): glycine receptor alpha-3 [K05195]
  GLRB (118022207): glycine receptor subunit beta isoform X1 [K05196]
  GRIA1 (118015797): glutamate receptor 1 isoform X1 [K05197]
  GRIA2 (118022427): glutamate receptor 2 isoform X1 [K05198]
  GRIA3 (118012530): glutamate receptor 3 [K05199]
  GRIA4 (118013168): glutamate receptor 4 isoform X1 [K05200]
  GRIK1 (118018812): glutamate receptor ionotropic, kainate 1 isoform X1 [K05201]
  GRIK2 (118001497): glutamate receptor ionotropic, kainate 2 [K05202]
  GRIK3 (118019679): glutamate receptor ionotropic, kainate 3 isoform X1 [K05203]
  GRIK4 (118013326): glutamate receptor ionotropic, kainate 4 [K05204]
  GRIK5 (117998067): glutamate receptor ionotropic, kainate 5 isoform X1 [K05205]
  GRID1 (118022472): glutamate receptor delta-1 subunit [K05206]
  GRID2 (118010321): glutamate receptor ionotropic, delta-2 [K05207]
  GRIN1 (118018172): glutamate receptor ionotropic, NMDA 1 isoform X1 [K05208]
  GRIN2A (118021822): glutamate receptor ionotropic, NMDA 2A [K05209]
  GRIN2B (118025638): glutamate receptor ionotropic, NMDA 2B [K05210]
  GRIN2C (118024295): glutamate receptor ionotropic, NMDA 2C [K05211]
  GRIN2D (117997961): glutamate receptor ionotropic, NMDA 2D [K05212]
  GRIN3A (118017873): glutamate receptor ionotropic, NMDA 3A [K05213]
  118005208: glutamate receptor ionotropic, NMDA 3B [K05214]
  P2RX2 (118018306): P2X purinoceptor 2 [K05216]
  P2RX3 (118015857): P2X purinoceptor 3 isoform X1 [K05217]
  P2RX4 (118018450): P2X purinoceptor 4 isoform X1 [K05218]
  P2RX5 (118025169): P2X purinoceptor 5 isoform X1 [K05219]
  P2RX7 (118018447): P2X purinoceptor 7 [K05220]
  P2RX6 (117999806): P2X purinoceptor 6 isoform X1 [K05221]
  TRPV1 (118025171): transient receptor potential cation channel subfamily V member 1 isoform X1 [K05222]
  NMB (118023202): neuromedin B [K05223]
  GRP (118004573): gastrin-releasing peptide [K05224]
  APLN (118012887): apelin [K05225]
  CCK (118002377): cholecystokinin [K05226]
  EDN3 (118024108): endothelin-3 [K05227]
  POMC (118007404): pro-opiomelanocortin [K05228]
  PMCH (117998818): pro-melanin-concentrating hormone [K05229]
  NPY (118021355): pro-neuropeptide Y [K05232]
  PYY (118024964): peptide YY [K05233]
  PPY (118025102): pancreatic polypeptide [K05234]
  NTS (117998546): neurotensin [K05235]
  SST (118000435): somatostatin [K05237]
  118019647: cortistatin [K05238]
  TAC1 (118021335): tachykinin 1 [K05239]
  TAC3 (118008685): tachykinin 3 [K05240]
  AVP (118011101): vasopressin-neurophysin 2-copeptin [K05242]
  OXT (118011102): oxytocin-neurophysin 1 [K05243]
  GAL (118015648): galanin [K05244]
  HCRT (118024909): hypocretin (orexin) neuropeptide [K05246]
  NPFF (118008784): neuropeptide FF-amide peptide [K05247]
  UTS2 (118020049): urotensin 2 [K05248]
  NMU (118010512): neuromedin U [K05249]
  118015554: follitropin subunit beta [K05250]
  TSHB (118000530): thyrotropin subunit beta [K05251]
  118011103: gonadotropin-releasing hormone [K05252]
  GNRH1 (118022380): gonadotropin-releasing hormone [K05252]
  TRH (118005039): thyrotropin-releasing hormone [K05253]
  GHRL (118005375): appetite-regulating hormone [K05254]
  CRH (118014717): corticoliberin [K05256]
  UCN2 (118005359): urocortin 2/3 [K05257]
  UCN3 (118021904): urocortin 2/3 [K05257]
  GIP (118025138): gastric inhibitory polypeptide [K05258]
  GCG (118011814): glucagon isoform X1 [K05259]
  GHRH (118011137): growth hormone-releasing hormone [K05260]
  PTH (118003892): parathyroid hormone [K05261]
  ADCYAP1 (118004551): pituitary adenylate cyclase-activating polypeptide [K05262]
  SCT (118016341): secretin [K05263]
  VIP (118001522): VIP peptides [K05264]
  MLN (118001010): motilin [K05265]
  MLNR (118009181): motilin receptor [K05266]
  NPB (118024431): preproneuropeptide B [K05267]
  NPBWR1 (118014702): neuropeptides B/W receptor 1 [K05268]
  PRLH (118012623): prolactin-releasing peptide [K05269]
  LEP (118021052): leptin isoform X1 [K05424]
  118024458: growth hormone [K05438]
  PRL (117997464): prolactin isoform X1 [K05439]
  THRA (118024855): thyroid hormone receptor alpha [K05547]
  TSPO (117998593): translocator protein [K05770]
  TSPO2 (118000758): translocator protein 2 isoform X1 [K05770]
  NR3C1 (118016765): glucocorticoid receptor isoform X1 [K05771]
  DRD5 (118010291): D(1B) dopamine receptor [K05840]
  IAPP (118025467): islet amyloid polypeptide [K08039]
  THRB (118002979): thyroid hormone receptor beta isoform X1 [K08362]
  KISS1R (118005168): KISS1 receptor [K08374]
  NPFFR2 (118010855): neuropeptide FF receptor 2 [K08375]
  NPBWR2 (118024090): neuropeptides B/W receptor 2 [K08377]
  P2RY8 (118026670): P2Y purinoceptor 8 [K08386]
  118005064: P2Y purinoceptor 11 [K08387]
  117997963: lutropin subunit beta [K08521]
  CGA (118000682): glycoprotein hormones alpha chain [K08522]
  AGT (118012894): angiotensinogen [K09821]
  118003869: calcitonin [K12332]
  118004318: calcitonin [K12332]
  118016201: calcitonin [K12332]
  ADM (118004144): ADM isoform X1 [K12333]
  PDYN (118011324): proenkephalin-B [K15840]
  EDN1 (117997416): endothelin-1 isoform X1 [K16366]
  EDN2 (118019612): endothelin-2 [K16367]
  PGRMC1 (118012348): membrane-associated progesterone receptor component [K17278]
  PGRMC2 (118022339): membrane-associated progesterone receptor component [K17278]
  PENK (118014706): proenkephalin-A [K18832]
  RLN1 (118026253): relaxin 1/2 [K21998]
  INSL3 (118005481): insulin-like 3 [K21999]
  RLN3 (118005014): relaxin 3 [K22000]
  INSL5 (118020208): insulin-like 5 [K22001]
  KISS1 (118013673): metastasis-suppressor KiSS-1 [K23140]
  UCN (118007694): urocortin [K23142]
  PTH2 (117998360): tuberoinfundibular peptide of 39 residues [K23143]
  SLURP2 (118015435): secreted Ly-6/uPAR-related protein 2 [K23682]
  UTS2B (118000480): urotensin-2B [K24267]
  ADM2 (117997738): protein ADM2 [K25343]
  APELA (118022183): apelin receptor early endogenous ligand [K25355]
  LYPD6 (118012460): Ly-6/uPAR domain-containing protein 6 [K25367]
  LYPD6B (118012461): Ly-6/uPAR domain-containing protein 6B [K25368]
  118015266: Ly-6/neurotoxin-like protein 1 [K25369]
  GPHA2 (118016019): glycoprotein hormone alpha-2 isoform X1 [K25483]
  GPHB5 (118002364): glycoprotein hormone beta-5 [K25484]
  NMS (118008251): neuromedin S [K25690]
  NPS (117998631): neuropeptide S [K25691]
  NPVF (118021295): pro-FMRFamide-related neuropeptide VF [K25692]
  SPX (118025421): spexin [K25694]
  PAQR9 (117999983): membrane progestin receptor epsilon [K26170]
  OGFRL1 (118001517): opioid growth factor receptor [K27951]
  OGFR (118024037): opioid growth factor receptor [K27951]
